Coenzyme metabolism > tetrapyrrol biosynthesis > protoporphyrin IX formation
Eucalyptus grandis, MapMan bin assignment (PLAZA 5.0)

Identifier: 7.12.4
Parent bin: Coenzyme metabolism > tetrapyrrol biosynthesis
Child terms with annotated genes: Coenzyme metabolism > tetrapyrrol biosynthesis > protoporphyrin IX formation > uroporphyrinogen III decarboxylase (2); Coenzyme metabolism > tetrapyrrol biosynthesis > protoporphyrin IX formation > coproporphyrinogen III oxidase activities (1); Coenzyme metabolism > tetrapyrrol biosynthesis > protoporphyrin IX formation > protoporphyrinogen IX oxidase (1)

Coenzyme metabolism > tetrapyrrol biosynthesis > protoporphyrin IX formation > uroporphyrinogen III decarboxylase (2):
LOC104448542 LOC104454453

Coenzyme metabolism > tetrapyrrol biosynthesis > protoporphyrin IX formation > coproporphyrinogen III oxidase activities (1):
LOC104425176

Coenzyme metabolism > tetrapyrrol biosynthesis > protoporphyrin IX formation > protoporphyrinogen IX oxidase (1):
- LOC104424614 (protoporphyrinogen oxidase 1, chloroplastic)
